L-serine biosynthesis in Paenibacillus xylanilyticus

Class: Amino-acid biosynthesis. Proteins placed by automatic annotation (unreviewed entries).

Sub-pathway: L-serine from 3-phospho-D-glycerate
Step 1 of 3: phosphoglycerate dehydrogenase (EC 1.1.1.95); 2-oxoglutarate reductase (EC 1.1.1.399). Genes: HP552_23495 (A0A7Y6C0A5)
  (2R)-3-phosphoglycerate + NAD(+) = 3-phosphooxypyruvate + NADH + H(+) [RHEA:12641]
  (R)-2-hydroxyglutarate + NAD(+) = 2-oxoglutarate + NADH + H(+) [RHEA:49612]
Step 2 of 3: phosphoserine transaminase (EC 2.6.1.52). Genes: serC (HP552_33050, A0A7Y6EZR8)
  O-phospho-L-serine + 2-oxoglutarate = 3-phosphooxypyruvate + L-glutamate [RHEA:14329]
  4-(phosphooxy)-L-threonine + 2-oxoglutarate = (R)-3-hydroxy-2-oxo-4-phosphooxybutanoate + L-glutamate [RHEA:16573]
